# Phenylalanine metabolism - Vibrio parahaemolyticus UCM-V493
KEGG pathway vph00360
Organism: Vibrio parahaemolyticus UCM-V493 (Prokaryotes > Bacteria > other Gammaproteobacteria > Vibrio)
Derived from the reference map by orthology, which does not show that the pathway is active here.
Class: Metabolism > Amino acid metabolism

## Reactions
* Phenylpyruvate <=> L-Phenylalanine. L-Phenylalanine + 2-Oxoglutarate <=> Phenylpyruvate + L-Glutamate (R00694, EC 2.6.1.1, 2.6.1.57, 2.6.1.9). Catalysed by aspartate aminotransferase: VPUCM_20830; histidinol-phosphate aminotransferase: VPUCM_1217; aromatic-amino-acid transaminase: VPUCM_1318.
* D-Phenylalanine => Phenylpyruvate. D-Phenylalanine + H2O + Quinone <=> Phenylpyruvate + Ammonia + Hydroquinone (R01374, EC 1.4.5.1). Catalysed by D-amino-acid dehydrogenase: VPUCM_0624.
* Phenylpyruvate => 2-Hydroxyphenylacetate. Phenylpyruvate + Oxygen <=> 2-Hydroxyphenylacetate + CO2 (R01372, EC 1.13.11.27). Catalysed by 4-hydroxyphenylpyruvate dioxygenase: VPUCM_1875.
* L-Phenylalanine => N-Acetyl-L-phenylalanine. Acetyl-CoA + L-Phenylalanine <=> CoA + N-Acetyl-L-phenylalanine (R00693, EC 2.3.1.53). Catalysed by L-phenylalanine/L-methionine N-acetyltransferase: VPUCM_21318.
* L-Phenylalanine => 2-Phenylacetamide. L-Phenylalanine + Oxygen <=> 2-Phenylacetamide + CO2 (R00698, EC 1.11.1.21). Catalysed by catalase-peroxidase: VPUCM_20668, VPUCM_21187.
* L-Phenylalanine => L-Tyrosine. Tetrahydrobiopterin + L-Phenylalanine + Oxygen <=> Dihydrobiopterin + L-Tyrosine + H2O (R01795, EC 1.14.16.1). Catalysed by phenylalanine-4-hydroxylase: VPUCM_21066.

## Compounds on the reference map, across all species
Pyruvate; Acetyl-CoA; Succinate; L-Phenylalanine; L-Tyrosine; Acetaldehyde; Succinyl-CoA; Fumarate; Phenylpyruvate; trans-Cinnamate; Benzoyl-CoA; Phenylacetyl-CoA; 2-Hydroxy-2,4-pentadienoate; Phenylacetaldehyde; 4-Hydroxyphenylacetate; 3-(2-Hydroxyphenyl)propanoate; trans-2-Hydroxycinnamate; alpha-Oxo-benzeneacetic acid; 3-Oxoadipyl-CoA; D-Phenylalanine; 2-Phenylacetamide; 2-Hydroxy-3-phenylpropenoate; N-Acetyl-L-phenylalanine; 4-Hydroxy-2-oxopentanoate; 3-(2,3-Dihydroxyphenyl)propanoate; Phenylacetylglutamine; 2-Hydroxy-6-oxonona-2,4-diene-1,9-dioate; Phenethylamine; 3-Hydroxyphenylacetate; Phenylacetylglycine; Phenyllactate; Phenylpropanoate; 2-Hydroxyphenylacetate; Phenylethyl alcohol; 2,6-Dihydroxyphenylacetate; Phenylacetic acid; 3-(3-Hydroxyphenyl)propanoic acid; cis-3-(Carboxy-ethyl)-3,5-cyclo-hexadiene-1,2-diol; trans-3-Hydroxycinnamate; cis-3-(3-Carboxyethenyl)-3,5-cyclohexadiene-1,2-diol; trans-2,3-Dihydroxycinnamate; 2-Hydroxy-6-ketononatrienedioate; 5-Carboxy-2-pentenoyl-CoA; (3S)-3-Hydroxyadipyl-CoA; Phenylglyoxylyl-CoA; 3-Oxo-5,6-dehydrosuberyl-CoA; 3-Oxo-5,6-dehydrosuberyl-CoA semialdehyde; 2-Oxepin-2(3H)-ylideneacetyl-CoA; 2-(1,2-Epoxy-1,2-dihydrophenyl)acetyl-CoA

## Related pathways
* Glycolysis / Gluconeogenesis; Citrate cycle (TCA cycle); Tyrosine metabolism; Benzoate degradation; Phenylalanine, tyrosine and tryptophan biosynthesis; Styrene degradation
